Organism: Acer truncatum
Source: MapMan bin assignment (PLAZA 5.0)

Subgroup 1 (3):
Atru.ctg24.23 Atru.chr11.2616 Atru.chr1.1069

Subgroup 2 (4):
Atru.chr10.385 Atru.chr3.3530 Atru.chr3.3531 Atru.chr10.390

Non-catalytic regulator (2):
Atru.chr11.2029, Atru.chr9.2452

MapMan bin: Cell wall organisation > pectin > modification and degradation > polygalacturonase activities
Identifier: 21.3.5.1
Parent bin: Cell wall organisation > pectin > modification and degradation
Child terms with annotated genes: Cell wall organisation > pectin > modification and degradation > polygalacturonase activities > polygalacturonase (QRT2) (3); Cell wall organisation > pectin > modification and degradation > polygalacturonase activities > polygalacturonase (QRT3) (4); Cell wall organisation > pectin > modification and degradation > polygalacturonase activities > non-catalytic polygalacturonase regulator (2)
